Acetyl-CoA biosynthesis in Corynebacterium uterequi

Class: Metabolic intermediate biosynthesis. Proteins placed by automatic annotation (unreviewed entries).

Sub-pathway: acetyl-CoA from acetate
Step 1 of 2: acetate kinase (EC 2.7.2.1). Genes: ackA (CUTER_09735, A0A0G3HGM7)
  acetate + ATP = acetyl phosphate + ADP [RHEA:11352]
